Organism: Carica papaya
Source: MapMan bin assignment (PLAZA 5.0)

Component (1):
Cpa.g.sc7.33

MapMan bin: DNA damage response > homologous recombination repair (HR) > Smc5-Smc6 complex > NSE5-NSE6 subcomplex
Identifier: 14.3.6.3
Parent bin: DNA damage response > homologous recombination repair (HR) > Smc5-Smc6 complex
Child terms with annotated genes: DNA damage response > homologous recombination repair (HR) > Smc5-Smc6 complex > NSE5-NSE6 subcomplex > component NSE6/SNI1 (1)
